ethanol degradation II in Roseitalea porphyridii
Subsystem of Roseitalea-porphyridii (paromita98/RECONSTRUCTION-OF-GENOME-SCALE-METABOLIC-MODEL), a genome-scale metabolic model of Roseitalea porphyridii. It holds 43 reactions and 24 genes.

1. 2,5-dioxopentanoate:NADP+ 5-oxidoreductase, EC 1.2.1.3, 1.1.1.70
   H2O + NADP + 2,5-Dioxopentanoate ⇌ 2 H+ + 2-Oxoglutarate + NADPH  (cytosol)
   Genes: NZ_CP036532_1_1265319_1264015 or NZ_CP036532_1_2038252_2039673 or NZ_CP036532_1_2249264_2247795 or NZ_CP036532_1_2904994_2906442 or NZ_CP036532_1_3110084_3108684 or NZ_CP036532_1_3247791_3246301 or NZ_CP036532_1_3283739_3282312 or NZ_CP036532_1_577726_579150 or NZ_CP036532_1_674118_675515 or NZ_CP036532_1_830655_829297

2. Ethanol:NAD+ oxidoreductase, EC 1.1.1.1
   NAD + Ethanol ⇌ H+ + NADH + Acetaldehyde  (cytosol)
   Genes: NZ_CP036532_1_1157772_1158878

3. Acetaldehyde:NAD+ oxidoreductase, EC 1.2.1.3, 1.1.1.70
   H2O + NAD + Acetaldehyde → 2 H+ + NADH + Acetate  (cytosol)
   Genes: NZ_CP036532_1_1265328_1263973 or NZ_CP036532_1_2038273_2039709 or NZ_CP036532_1_2249264_2247795 or NZ_CP036532_1_2904994_2906442 or NZ_CP036532_1_3110084_3108684 or NZ_CP036532_1_3247791_3246301 or NZ_CP036532_1_3283718_3282306 or NZ_CP036532_1_577735_579153 or NZ_CP036532_1_674118_675515

4. Acetate:CoA ligase (AMP-forming), EC 6.2.1.1
   ATP + CoA + Acetate → PPi + H+ + AMP + Acetyl-CoA  (cytosol)
   Genes: NZ_CP036532_1_2093481_2091910 or NZ_CP036532_1_2948522_2946663 or NZ_CP036532_1_3202828_3204399 or NZ_CP036532_1_3355159_3353516 or NZ_CP036532_1_3465221_3463275 or NZ_CP036532_1_515787_517742

5. ATP:acetate adenylyltransferase, EC 6.2.1.1
   ATP + Acetate → PPi + Acetyl adenylate  (cytosol)
   Genes: NZ_CP036532_1_2093481_2091910 or NZ_CP036532_1_2948522_2946663 or NZ_CP036532_1_3202828_3204399 or NZ_CP036532_1_3355159_3353516 or NZ_CP036532_1_3465221_3463275 or NZ_CP036532_1_515787_517742

6. acetyl adenylate:CoA acetyltransferase, EC 6.2.1.1
   CoA + Acetyl adenylate → H+ + AMP + Acetyl-CoA  (cytosol)
   Genes: NZ_CP036532_1_2093481_2091910 or NZ_CP036532_1_2948522_2946663 or NZ_CP036532_1_3202828_3204399 or NZ_CP036532_1_3355159_3353516 or NZ_CP036532_1_3465221_3463275 or NZ_CP036532_1_515787_517742

7. 3-aminopropanal:NAD+ oxidoreductase, EC 1.2.1.3, 1.1.1.70
   2 H+ + NADH + beta-Alanine ⇌ H2O + NAD + 3-Aminopropanal  (cytosol)
   Genes: NZ_CP036532_1_1265328_1263973 or NZ_CP036532_1_2038273_2039709 or NZ_CP036532_1_2249264_2247795 or NZ_CP036532_1_2904994_2906442 or NZ_CP036532_1_3110084_3108684 or NZ_CP036532_1_3247791_3246301 or NZ_CP036532_1_3283718_3282306 or NZ_CP036532_1_577735_579153 or NZ_CP036532_1_674118_675515

8. Glycerol:NAD+ oxidoreductase, EC 1.1.1.1
   NAD + Glycerol ⇌ H+ + NADH + D-Glyceraldehyde  (cytosol)
   Genes: NZ_CP036532_1_1157772_1158878

9. D-Glyceraldehyde:NAD+ oxidoreductase, EC 1.2.1.3, 1.1.1.70
   H2O + NAD + D-Glyceraldehyde → 2 H+ + NADH + Glycerate  (cytosol)
   Genes: NZ_CP036532_1_1265319_1264015 or NZ_CP036532_1_2038252_2039673 or NZ_CP036532_1_2249264_2247795 or NZ_CP036532_1_2904994_2906442 or NZ_CP036532_1_3110084_3108684 or NZ_CP036532_1_3247791_3246301 or NZ_CP036532_1_3283739_3282312 or NZ_CP036532_1_577735_579153 or NZ_CP036532_1_674118_675515

10. 4-Aminobutyraldehyde:NAD+ oxidoreductase, EC 1.2.1.3, 1.1.1.70
   H2O + NADP + 4-Aminobutanal → 2 H+ + NADPH + GABA  (cytosol)
   Genes: NZ_CP036532_1_1265319_1264015 or NZ_CP036532_1_2038252_2039673 or NZ_CP036532_1_2249264_2247795 or NZ_CP036532_1_2904994_2906442 or NZ_CP036532_1_3110084_3108684 or NZ_CP036532_1_3247791_3246301 or NZ_CP036532_1_3283739_3282312 or NZ_CP036532_1_577735_579153 or NZ_CP036532_1_674118_675515

11. Retinol:NAD+ oxidoreductase, EC 1.1.1.105
   NAD + Retinol ⇌ H+ + NADH + Retinal  (cytosol)
   Genes: NZ_CP036532_1_1157772_1158878 or NZ_CP036532_1_3197642_3196818

12. Propane-1,3-diol:NAD+ 1-oxidoreductase, EC 1.1.1.1
   H+ + NADH + Propanal ⇌ NAD + Optal  (cytosol)
   Genes: NZ_CP036532_1_1157772_1158878

13. 4-aminobutanal:NAD+ 1-oxidoreductase, EC 1.2.1.3, 1.1.1.70
   H2O + NAD + 4-Aminobutanal → 2 H+ + NADH + GABA  (cytosol)
   Genes: NZ_CP036532_1_1265319_1264015 or NZ_CP036532_1_2038252_2039673 or NZ_CP036532_1_2249264_2247795 or NZ_CP036532_1_2904994_2906442 or NZ_CP036532_1_3110084_3108684 or NZ_CP036532_1_3247791_3246301 or NZ_CP036532_1_3283739_3282312 or NZ_CP036532_1_577735_579153 or NZ_CP036532_1_674118_675515

14. Phenylethylalcohol:NAD+ oxidoreductase, EC 1.1.1.1
   NAD + 2-phenylethanol ⇌ H+ + NADH + alpha-Tolualdehyde  (cytosol)
   Genes: NZ_CP036532_1_1157772_1158878

15. Indole-3-acetaldehyde:NAD+ oxidoreductase, EC 1.2.1.3, 1.1.1.70
   H2O + NAD + Indoleacetaldehyde ⇌ 2 H+ + NADH + Indoleacetate  (cytosol)
   Genes: NZ_CP036532_1_1265319_1264015 or NZ_CP036532_1_2038252_2039673 or NZ_CP036532_1_2249264_2247795 or NZ_CP036532_1_2904994_2906442 or NZ_CP036532_1_3110084_3108684 or NZ_CP036532_1_3247791_3246301 or NZ_CP036532_1_3283739_3282312 or NZ_CP036532_1_577735_579153 or NZ_CP036532_1_674118_675515

16. 2-Propyn-1-al:NAD+ oxidoreductase, EC 1.2.1.3, 1.1.1.70
   H2O + NAD + 2-Propyn-1-al ⇌ 2 H+ + NADH + Propynoate  (cytosol)
   Genes: NZ_CP036532_1_1265319_1264015 or NZ_CP036532_1_2038252_2039673 or NZ_CP036532_1_2249264_2247795 or NZ_CP036532_1_2904994_2906442 or NZ_CP036532_1_3110084_3108684 or NZ_CP036532_1_3247791_3246301 or NZ_CP036532_1_3283739_3282312 or NZ_CP036532_1_577735_579153 or NZ_CP036532_1_674118_675515

17. D-Glucuronolactone:NAD+ oxidoreductase, EC 1.2.1.3, 1.1.1.70
   2 H2O + NAD + Glucurone → 3 H+ + NADH + D-Glucarate  (cytosol)
   Genes: NZ_CP036532_1_1265319_1264015 or NZ_CP036532_1_2038252_2039673 or NZ_CP036532_1_2249264_2247795 or NZ_CP036532_1_2904994_2906442 or NZ_CP036532_1_3110084_3108684 or NZ_CP036532_1_3247791_3246301 or NZ_CP036532_1_3283739_3282312 or NZ_CP036532_1_577735_579153 or NZ_CP036532_1_674118_675515

18. 4-Trimethylammoniobutanal:NAD+ 1-oxidoreductase, EC 1.2.1.47
   H2O + NAD + 4-Trimethylammoniobutanal ⇌ 2 H+ + NADH + gamma-butyrobetaine  (cytosol)
   Genes: NZ_CP036532_1_1265301_1263973 or NZ_CP036532_1_2038252_2039673 or NZ_CP036532_1_2249264_2247795 or NZ_CP036532_1_2904994_2906442 or NZ_CP036532_1_3110084_3108684 or NZ_CP036532_1_3247791_3246301 or NZ_CP036532_1_3283718_3282306 or NZ_CP036532_1_577735_579153 or NZ_CP036532_1_674118_675515 or NZ_CP036532_1_830646_829276

19. 3,4-Dihydroxyphenylacetaldehyde:NAD+ oxidoreductase, EC 1.2.1.3, 1.1.1.70
   H2O + NAD + Protocatechuatealdehyde ⇌ 2 H+ + NADH + Homoprotocatechuate  (cytosol)
   Genes: NZ_CP036532_1_1265328_1263973 or NZ_CP036532_1_2038273_2039709 or NZ_CP036532_1_2249264_2247795 or NZ_CP036532_1_2904994_2906442 or NZ_CP036532_1_3110084_3108684 or NZ_CP036532_1_3247791_3246301 or NZ_CP036532_1_3283739_3282312 or NZ_CP036532_1_577726_579150 or NZ_CP036532_1_674118_675515

20. (S)-Methylmalonate semialdehyde:NAD+ oxidoreductase, EC 1.2.1.3, 1.1.1.70
   H2O + NAD + 3-Oxo-2-methylpropanoate ⇌ 2 H+ + NADH + Methylmalonate  (cytosol)
   Genes: NZ_CP036532_1_1265319_1264015 or NZ_CP036532_1_2038252_2039673 or NZ_CP036532_1_2249264_2247795 or NZ_CP036532_1_2904994_2906442 or NZ_CP036532_1_3110084_3108684 or NZ_CP036532_1_3247791_3246301 or NZ_CP036532_1_3283739_3282312 or NZ_CP036532_1_577735_579153 or NZ_CP036532_1_674118_675515

21. Imidazole acetaldehyde:NAD+ oxidoreductase, EC 1.2.1.3, 1.1.1.70
   H2O + NAD + Imidazole acetaldehyde ⇌ 2 H+ + NADH + 4-Imidazoleacetate  (cytosol)
   Genes: NZ_CP036532_1_1265319_1264015 or NZ_CP036532_1_2038252_2039673 or NZ_CP036532_1_2249264_2247795 or NZ_CP036532_1_2904994_2906442 or NZ_CP036532_1_3110084_3108684 or NZ_CP036532_1_3247791_3246301 or NZ_CP036532_1_3283739_3282312 or NZ_CP036532_1_577735_579153 or NZ_CP036532_1_674118_675515

22. 4-Hydroxyphenylethanol:NAD+ oxidoreductase, EC 1.1.1.1
   NAD + Tyrosol ⇌ H+ + NADH + 4-Hydroxyphenylacetaldehyde  (cytosol)
   Genes: NZ_CP036532_1_1157772_1158878

23. rxn03282, EC 1.1.1.1
   NAD + 5beta-Cholestane-3alpha,7alpha,26-triol ⇌ H+ + NADH + 3alpha,7alpha-Dihydroxy-5beta-cholestan-26-al  (cytosol)
   Genes: NZ_CP036532_1_1157772_1158878

24. 3alpha,7alpha-Dihydroxy-5beta-cholestan-26-al:NAD+ oxidoreductase, EC 1.2.1.3, 1.1.1.70
   H2O + NAD + 3alpha,7alpha-Dihydroxy-5beta-cholestan-26-al ⇌ 2 H+ + NADH + 3alpha,7alpha-Dihydroxy-5beta-cholestanate  (cytosol)
   Genes: NZ_CP036532_1_1265319_1264015 or NZ_CP036532_1_2038252_2039673 or NZ_CP036532_1_2249264_2247795 or NZ_CP036532_1_2904994_2906442 or NZ_CP036532_1_3110084_3108684 or NZ_CP036532_1_3247791_3246301 or NZ_CP036532_1_3283739_3282312 or NZ_CP036532_1_577735_579153 or NZ_CP036532_1_674118_675515

25. 3,4-Dihydroxyphenylethyleneglycol:NAD+ oxidoreductase, EC 1.1.1.1
   NAD + 3,4-Dihydroxyphenylethyleneglycol ⇌ H+ + NADH + 3,4-Dihydroxymandelaldehyde  (cytosol)
   Genes: NZ_CP036532_1_1157772_1158878

26. 3,4-Dihydroxymandelaldehyde:NAD+ oxidoreductase, EC 1.2.1.3, 1.1.1.70
   H2O + NAD + 3,4-Dihydroxymandelaldehyde ⇌ 2 H+ + NADH + Dihydroxymandelic acid  (cytosol)
   Genes: NZ_CP036532_1_1265328_1263973 or NZ_CP036532_1_2038273_2039709 or NZ_CP036532_1_2249264_2247795 or NZ_CP036532_1_2904994_2906442 or NZ_CP036532_1_3110084_3108684 or NZ_CP036532_1_3247791_3246301 or NZ_CP036532_1_3283718_3282306 or NZ_CP036532_1_577735_579153 or NZ_CP036532_1_674118_675515

27. 3-Methoxy-4-hydroxyphenylglycolaldehyde:NAD+ oxidoreductase, EC 1.2.1.3, 1.1.1.70
   H2O + NAD + 3-Methoxy-4-hydroxyphenylglycolaldehyde ⇌ 2 H+ + NADH + Vanillylmandelic acid  (cytosol)
   Genes: NZ_CP036532_1_1265328_1263973 or NZ_CP036532_1_2038273_2039709 or NZ_CP036532_1_2249264_2247795 or NZ_CP036532_1_2904994_2906442 or NZ_CP036532_1_3110084_3108684 or NZ_CP036532_1_3247791_3246301 or NZ_CP036532_1_3283718_3282306 or NZ_CP036532_1_577735_579153 or NZ_CP036532_1_674118_675515

28. 5-Hydroxyindoleacetaldehyde:NAD+ oxidoreductase, EC 1.2.1.3, 1.1.1.70
   H2O + NAD + 5-Hydroxyindoleacetaldehyde ⇌ 2 H+ + NADH + 5-Hydroxyindoleacetate  (cytosol)
   Genes: NZ_CP036532_1_1265319_1264015 or NZ_CP036532_1_2038252_2039673 or NZ_CP036532_1_2249264_2247795 or NZ_CP036532_1_2904994_2906442 or NZ_CP036532_1_3110084_3108684 or NZ_CP036532_1_3247791_3246301 or NZ_CP036532_1_3283739_3282312 or NZ_CP036532_1_577735_579153 or NZ_CP036532_1_674118_675515

29. N4-Acetylaminobutanal:NAD+ oxidoreductase, EC 1.2.1.3, 1.1.1.70
   H2O + NAD + N4-Acetylaminobutanal ⇌ 2 H+ + NADH + 4-Acetamidobutanoate  (cytosol)
   Genes: NZ_CP036532_1_1265319_1264015 or NZ_CP036532_1_2038252_2039673 or NZ_CP036532_1_2249264_2247795 or NZ_CP036532_1_2904994_2906442 or NZ_CP036532_1_3110084_3108684 or NZ_CP036532_1_3247791_3246301 or NZ_CP036532_1_3283739_3282312 or NZ_CP036532_1_577735_579153 or NZ_CP036532_1_674118_675515

30. Chloroacetaldehyde:NAD+ oxidoreductase, EC 1.2.1.3, 1.1.1.70
   H2O + NAD + 2-Chloroethanal ⇌ 2 H+ + NADH + Chloroacetic acid  (cytosol)
   Genes: NZ_CP036532_1_1265319_1264015 or NZ_CP036532_1_2038252_2039673 or NZ_CP036532_1_2249264_2247795 or NZ_CP036532_1_2904994_2906442 or NZ_CP036532_1_3110084_3108684 or NZ_CP036532_1_3247791_3246301 or NZ_CP036532_1_3283739_3282312 or NZ_CP036532_1_577735_579153 or NZ_CP036532_1_674118_675515

31. 3-Methylbutanol:NAD(P) oxidoreductase, EC 1.1.1.1
   NAD + Isoamyl alcohol ⇌ H+ + NADH + 3-Methylbutanal  (cytosol)
   Genes: NZ_CP036532_1_1157772_1158878

32. Aldehyde:NAD+ oxidoreductase, EC 1.2.1.3, 1.1.1.70
   H2O + NAD + Perillaldehyde ⇌ 2 H+ + NADH + Perillic acid  (cytosol)
   Genes: NZ_CP036532_1_1265319_1264015 or NZ_CP036532_1_2038252_2039673 or NZ_CP036532_1_2249264_2247795 or NZ_CP036532_1_2904994_2906442 or NZ_CP036532_1_3110084_3108684 or NZ_CP036532_1_3247791_3246301 or NZ_CP036532_1_3283739_3282312 or NZ_CP036532_1_577735_579153 or NZ_CP036532_1_674118_675515

33. 1-hydroxymethylnaphthalene:NAD+ oxidoreductase, EC 1.1.1.1
   NAD + 1-Naphthalenemethanol ⇌ H+ + NADH + 1-Naphthaldehyde  (cytosol)
   Genes: NZ_CP036532_1_1157772_1158878

34. (2-naphthyl)methanol:NAD+ oxidoreductase, EC 1.1.1.1
   NAD + (2-Naphthyl)methanol ⇌ H+ + NADH + 2-Naphthaldehyde  (cytosol)
   Genes: NZ_CP036532_1_1157772_1158878

35. Trichloroethanol:NAD+ oxidoreductase, EC 1.1.1.1
   H+ + NADH + Chloral hydrate → H2O + NAD + Trichloroethanol  (cytosol)
   Genes: NZ_CP036532_1_1157772_1158878

36. 1-octanal dehydrogenase (NAD+), EC 1.2.1.3, 1.1.1.70
   H2O + NAD + octanal ⇌ 2 H+ + NADH + octanoate  (cytosol)
   Genes: NZ_CP036532_1_1265319_1264015 or NZ_CP036532_1_2038252_2039673 or NZ_CP036532_1_2249264_2247795 or NZ_CP036532_1_2904994_2906442 or NZ_CP036532_1_3110084_3108684 or NZ_CP036532_1_3247791_3246301 or NZ_CP036532_1_3283739_3282312 or NZ_CP036532_1_577735_579153 or NZ_CP036532_1_674118_675515

37. fatty aldehyde dehydrogenase, EC 1.2.1.3, 1.1.1.70
   H2O + NAD + 1-Octanal ⇌ 2 H+ + NADH + octanoate  (cytosol)
   Genes: NZ_CP036532_1_1265319_1264015 or NZ_CP036532_1_2038252_2039673 or NZ_CP036532_1_2249264_2247795 or NZ_CP036532_1_2904994_2906442 or NZ_CP036532_1_3110084_3108684 or NZ_CP036532_1_3247791_3246301 or NZ_CP036532_1_3283739_3282312 or NZ_CP036532_1_577735_579153 or NZ_CP036532_1_674118_675515

38. alcophosphamide:NAD+ oxidoreductase, EC 1.1.1.1
   H+ + NADH + Aldophosphamide ⇌ NAD + Alcophosphamide  (cytosol)
   Genes: NZ_CP036532_1_1157772_1158878

39. 2-phenyl-1,3-propanediol monocarbamate:NAD+ oxidoreductase, EC 1.1.1.1
   NAD + 2-Phenyl-1,3-propanediol monocarbamate ⇌ H+ + NADH + 3-Carbamoyl-2-phenylpropionaldehyde  (cytosol)
   Genes: NZ_CP036532_1_1157772_1158878

40. 4-hydroxy-5-phenyltetrahydro-1,3-oxazin-2-one:NAD+ oxidoreductase, EC 1.1.1.1
   NAD + 4-Hydroxy-5-phenyltetrahydro-1,3-oxazin-2-one ⇌ H+ + NADH + 5-Phenyl-1,3-oxazinane-2,4-dione  (cytosol)
   Genes: NZ_CP036532_1_1157772_1158878

41. trans-3-Chloro-2-propene-1-ol:NAD+ oxidoreductase, EC 1.1.1.1
   NAD + trans-3-Chloro-2-propene-1-ol ⇌ H+ + NADH + 3-Chloroallyl aldehyde  (cytosol)
   Genes: NZ_CP036532_1_1157772_1158878

42. cis-3-Chloro-2-propene-1-ol:NAD+ oxidoreductase, EC 1.1.1.1
   NAD + cis-3-Chloro-2-propene-1-ol ⇌ H+ + NADH + cis-3-Chloroallyl aldehyde  (cytosol)
   Genes: NZ_CP036532_1_1157772_1158878

43. 3-Butyn-1-al:NAD+ oxidoreductase, EC 1.2.1.3, 1.1.1.70
   H2O + NAD + 3-Butyn-1-al ⇌ 2 H+ + NADH + 3-Butynoate  (cytosol)
   Genes: NZ_CP036532_1_1265319_1264015 or NZ_CP036532_1_2038252_2039673 or NZ_CP036532_1_2249264_2247795 or NZ_CP036532_1_2904994_2906442 or NZ_CP036532_1_3110084_3108684 or NZ_CP036532_1_3247791_3246301 or NZ_CP036532_1_3283739_3282312 or NZ_CP036532_1_577735_579153 or NZ_CP036532_1_674118_675515